Organism: Gluconobacter aidae. Proteins placed by automatic annotation (unreviewed entries).

Member: 6-carboxytetrahydropterin synthase (EC 4.1.2.50). Genes: GFJ39_10725 (A0A7X1VNT4)
  7,8-dihydroneopterin 3'-triphosphate + H2O = 6-carboxy-5,6,7,8-tetrahydropterin + triphosphate + acetaldehyde + 2 H(+) [RHEA:27966]
Member: 7-carboxy-7-deazaguanine synthase (EC 4.3.99.3). Genes: queE (GFJ39_10735, A0A7X1SR40)
  6-carboxy-5,6,7,8-tetrahydropterin + H(+) = 7-carboxy-7-carbaguanine + NH4(+) [RHEA:27974]
Member: 7-cyano-7-deazaguanine synthase (EC 6.3.4.20). Genes: queC (GFJ39_10730, A0A7X1ST19)
  7-carboxy-7-carbaguanine + NH4(+) + 2 ATP = 7-cyano-7-carbaguanine + 2 AMP + 2 diphosphate + 2 H(+) [RHEA:27982]

Pathway: 7-cyano-7-deazaguanine biosynthesis (purine metabolism) in Gluconobacter aidae.
